A KEGG organism pathway
Organism: Chryseoglobus sp. 28M-23 (Prokaryotes > Bacteria > Actinomycetota > Microcella)
The steps and any description are KEGG's general ones. This genome's genes are matched to them by orthology.
Only part of this genome's gene assignments is listed here.

## Reaction sequence 1
Step 1: 5-Phospho-alpha-D-ribose 1-diphosphate + L-Glutamine => 5-Phosphoribosylamine. 5-Phosphoribosylamine + Diphosphate + L-Glutamate <=> L-Glutamine + 5-Phospho-alpha-D-ribose 1-diphosphate + H2O (R01072, EC 2.4.2.14). Catalysed by amidophosphoribosyltransferase: purF (IE160_11810).
Step 2: 5-Phosphoribosylamine => 5'-Phosphoribosylglycinamide. ATP + 5-Phosphoribosylamine + Glycine <=> ADP + Orthophosphate + 5'-Phosphoribosylglycinamide (R04144, EC 6.3.4.13). Catalysed by phosphoribosylamine---glycine ligase: purD (IE160_11825).
Step 3: 5'-Phosphoribosylglycinamide => 5'-Phosphoribosyl-N-formylglycinamide. 10-Formyltetrahydrofolate + 5'-Phosphoribosylglycinamide <=> Tetrahydrofolate + 5'-Phosphoribosyl-N-formylglycinamide (R04325, EC 2.1.2.2). Catalysed by phosphoribosylglycinamide formyltransferase 1: IE160_01440.
Step 4: 5'-Phosphoribosyl-N-formylglycinamide => 2-(Formamido)-N1-(5'-phosphoribosyl)acetamidine. ATP + 5'-Phosphoribosyl-N-formylglycinamide + L-Glutamine + H2O <=> ADP + Orthophosphate + 2-(Formamido)-N1-(5'-phosphoribosyl)acetamidine + L-Glutamate (R04463, EC 6.3.5.3). Catalysed by phosphoribosylformylglycinamidine synthase subunit PurS: purS (IE160_11860); phosphoribosylformylglycinamidine synthase subunit PurQ / glutaminase: purQ (IE160_11865); phosphoribosylformylglycinamidine synthase subunit PurL: purL (IE160_11890).
Step 5: 2-(Formamido)-N1-(5'-phosphoribosyl)acetamidine => Aminoimidazole ribotide. ATP + 2-(Formamido)-N1-(5'-phosphoribosyl)acetamidine <=> ADP + Orthophosphate + Aminoimidazole ribotide (R04208, EC 6.3.3.1). Catalysed by phosphoribosylformylglycinamidine cyclo-ligase: IE160_11805.
Step 6: Aminoimidazole ribotide => 5-Carboxyamino-1-(5-phospho-D-ribosyl)imidazole. ATP + Aminoimidazole ribotide + HCO3- <=> ADP + Orthophosphate + 5-Carboxyamino-1-(5-phospho-D-ribosyl)imidazole (R07404, EC 6.3.4.18). Catalysed by 5-(carboxyamino)imidazole ribonucleotide synthase: IE160_10065.
Step 7: 5-Carboxyamino-1-(5-phospho-D-ribosyl)imidazole <=> 1-(5-Phospho-D-ribosyl)-5-amino-4-imidazolecarboxylate (R07405, EC 5.4.99.18). Catalysed by 5-(carboxyamino)imidazole ribonucleotide mutase: purE (IE160_10055).
Step 8: 1-(5-Phospho-D-ribosyl)-5-amino-4-imidazolecarboxylate <=> 1-(5'-Phosphoribosyl)-5-amino-4-(N-succinocarboxamide)-imidazole. ATP + 1-(5-Phospho-D-ribosyl)-5-amino-4-imidazolecarboxylate + L-Aspartate <=> ADP + Orthophosphate + 1-(5'-Phosphoribosyl)-5-amino-4-(N-succinocarboxamide)-imidazole (R04591, EC 6.3.2.6). Catalysed by phosphoribosylaminoimidazole-succinocarboxamide synthase: IE160_11830.
Step 9: 1-(5'-Phosphoribosyl)-5-amino-4-(N-succinocarboxamide)-imidazole <=> 1-(5'-Phosphoribosyl)-5-amino-4-imidazolecarboxamide. 1-(5'-Phosphoribosyl)-5-amino-4-(N-succinocarboxamide)-imidazole <=> Fumarate + 1-(5'-Phosphoribosyl)-5-amino-4-imidazolecarboxamide (R04559, EC 4.3.2.2). Catalysed by adenylosuccinate lyase: purB (IE160_12310).
Step 10: 1-(5'-Phosphoribosyl)-5-amino-4-imidazolecarboxamide => 1-(5'-Phosphoribosyl)-5-formamido-4-imidazolecarboxamide. 10-Formyltetrahydrofolate + 1-(5'-Phosphoribosyl)-5-amino-4-imidazolecarboxamide <=> Tetrahydrofolate + 1-(5'-Phosphoribosyl)-5-formamido-4-imidazolecarboxamide (R04560, EC 2.1.2.3). Catalysed by phosphoribosylaminoimidazolecarboxamide formyltransferase / IMP cyclohydrolase: purH (IE160_01445).
Step 11: 1-(5'-Phosphoribosyl)-5-formamido-4-imidazolecarboxamide <=> IMP. IMP + H2O <=> 1-(5'-Phosphoribosyl)-5-formamido-4-imidazolecarboxamide (R01127, EC 3.5.4.10). Catalysed by phosphoribosylaminoimidazolecarboxamide formyltransferase / IMP cyclohydrolase: purH.

## Reaction sequence 2
Step 1: IMP => Xanthosine 5'-phosphate. IMP + NAD+ + H2O <=> Xanthosine 5'-phosphate + NADH + H+ (R01130, EC 1.1.1.205). Catalysed by IMP dehydrogenase: guaB (IE160_01325), IE160_01340.
Step 2: Xanthosine 5'-phosphate => GMP. ATP + Xanthosine 5'-phosphate + Ammonia <=> AMP + Diphosphate + GMP (R01230, EC 6.3.5.2). Catalysed by GMP synthase (glutamine-hydrolysing): guaA (IE160_01365). Alternatively: ATP + Xanthosine 5'-phosphate + L-Glutamine + H2O <=> AMP + Diphosphate + GMP + L-Glutamate (R01231, EC 6.3.5.2). Catalysed by GMP synthase (glutamine-hydrolysing): guaA.
Step 3: GMP <=> GDP. ATP + GMP <=> ADP + GDP (R00332, EC 2.7.4.8). Catalysed by guanylate kinase: gmk (IE160_06120).
Step 4: GDP <=> GTP. ATP + GDP <=> ADP + GTP (R00330, EC 2.7.4.6). Catalysed by nucleoside-diphosphate kinase: ndk (IE160_08265).

## Reaction sequence 3
Step 1: IMP => N6-(1,2-Dicarboxyethyl)-AMP. GTP + IMP + L-Aspartate <=> GDP + Orthophosphate + N6-(1,2-Dicarboxyethyl)-AMP (R01135, EC 6.3.4.4). Catalysed by adenylosuccinate synthase: IE160_11930.
Step 2: N6-(1,2-Dicarboxyethyl)-AMP => AMP. N6-(1,2-Dicarboxyethyl)-AMP <=> Fumarate + AMP (R01083, EC 4.3.2.2). Catalysed by adenylosuccinate lyase: purB.
Step 3: AMP <=> ADP. ATP + AMP <=> 2 ADP (R00127, EC 2.7.4.3). Catalysed by adenylate kinase: IE160_01155.
Step 4: ADP <=> ATP. ATP + NDP <=> ADP + Nucleoside triphosphate (R00331, EC 2.7.4.6). Catalysed by nucleoside-diphosphate kinase: ndk.

## Reaction sequence 4
Step 1: ADP => dADP. dADP + Thioredoxin disulfide + H2O <=> Thioredoxin + ADP (R02017, EC 1.17.4.1). Catalysed by ribonucleoside-diphosphate reductase alpha chain: IE160_02435; ribonucleoside-diphosphate reductase beta chain: IE160_02440.
Step 2: dADP <=> dATP. ATP + dADP <=> ADP + dATP (R01137, EC 2.7.4.6). Catalysed by nucleoside-diphosphate kinase: ndk.
Step 3: New starting compound: GDP => dGDP. dGDP + Thioredoxin disulfide + H2O <=> GDP + Thioredoxin (R02019, EC 1.17.4.1). Catalysed by ribonucleoside-diphosphate reductase alpha chain: IE160_02435; ribonucleoside-diphosphate reductase beta chain: IE160_02440.
Step 4: dGDP <=> dGTP. ATP + dGDP <=> ADP + dGTP (R01857, EC 2.7.4.6). Catalysed by nucleoside-diphosphate kinase: ndk.
Step 5: New starting compound: CDP => dCDP. dCDP + Thioredoxin disulfide + H2O <=> Thioredoxin + CDP (R02024, EC 1.17.4.1). Catalysed by ribonucleoside-diphosphate reductase alpha chain: IE160_02435; ribonucleoside-diphosphate reductase beta chain: IE160_02440.
Step 6: dCDP => dCTP. ATP + dCDP <=> ADP + dCTP (R02326, EC 2.7.4.6). Catalysed by nucleoside-diphosphate kinase: ndk.
Step 7: New starting compound: UDP => dUDP. dUDP + Thioredoxin disulfide + H2O <=> Thioredoxin + UDP (R02018, EC 1.17.4.1). Catalysed by ribonucleoside-diphosphate reductase alpha chain: IE160_02435; ribonucleoside-diphosphate reductase beta chain: IE160_02440.
Step 8: dUDP => dUTP. ATP + dUDP <=> ADP + dUTP (R02331, EC 2.7.4.6). Catalysed by nucleoside-diphosphate kinase: ndk.

## Reaction sequence 5 (genes listed for only part of it)
Step 1: AMP => IMP. Reaction R00181.
Step 2: IMP => Inosine. IMP + H2O <=> Inosine + Orthophosphate (R01126, EC 3.1.3.5). Catalysed by 5'-nucleotidase: IE160_11975.
Step 3: From the substrate of step 1: AMP => Adenosine. AMP + H2O <=> Adenosine + Orthophosphate (R00183, EC 3.1.3.5). Catalysed by 5'-nucleotidase: IE160_11975.
Step 4: Adenosine => Inosine. Adenosine + H2O <=> Inosine + Ammonia (R01560, EC 3.5.4.4). Catalysed by adenosine deaminase: IE160_10200.
Step 5: Inosine <=> Hypoxanthine. Inosine + Orthophosphate <=> Hypoxanthine + alpha-D-Ribose 1-phosphate (R01863, EC 2.4.2.1). Catalysed by purine-nucleoside phosphorylase: IE160_10170.
Step 6: Hypoxanthine => Xanthine. Reaction R01768 or R01769.
Step 7: Xanthine => Urate. Reaction R02103 or R02107.

## Reaction sequence 6 (genes listed for only part of it)
Step 1: GMP => Guanosine. GMP + H2O <=> Guanosine + Orthophosphate (R01227, EC 3.1.3.5). Catalysed by 5'-nucleotidase: IE160_11975.
Step 2: Guanosine <=> Guanine. Guanosine + Orthophosphate <=> Guanine + alpha-D-Ribose 1-phosphate (R02147, EC 2.4.2.1). Catalysed by purine-nucleoside phosphorylase: IE160_10170.
Step 3: Guanine => Xanthine. Guanine + H2O <=> Xanthine + Ammonia (R01676, EC 3.5.4.3). Catalysed by guanine deaminase: IE160_08040.
Step 4: Xanthine => Urate. Reaction R02103 or R02107.

## Further reactions
D-Ribose 5-phosphate => 5-Phospho-alpha-D-ribose 1-diphosphate. ATP + D-Ribose 5-phosphate <=> AMP + 5-Phospho-alpha-D-ribose 1-diphosphate (R01049, EC 2.7.6.1). Catalysed by ribose-phosphate pyrophosphokinase: IE160_02680.
Hypoxanthine => IMP. IMP + Diphosphate <=> Hypoxanthine + 5-Phospho-alpha-D-ribose 1-diphosphate (R01132, EC 2.4.2.8). Catalysed by hypoxanthine phosphoribosyltransferase: hpt (IE160_11525).
Adenine <=> Deoxyadenosine. Deoxyadenosine + Orthophosphate <=> Adenine + 2-Deoxy-D-ribose 1-phosphate (R02557, EC 2.4.2.1). Catalysed by purine-nucleoside phosphorylase: IE160_10170.
dAMP <=> dADP. ATP + dAMP <=> ADP + dADP (R01547, EC 2.7.4.3). Catalysed by adenylate kinase: IE160_01155.
dAMP <=> Deoxyadenosine. dAMP + H2O <=> Deoxyadenosine + Orthophosphate (R02088, EC 3.1.3.5). Catalysed by 5'-nucleotidase: IE160_11975.
Deoxyadenosine => Deoxyinosine. Deoxyadenosine + H2O <=> Deoxyinosine + Ammonia (R02556, EC 3.5.4.4). Catalysed by adenosine deaminase: IE160_10200.
Deoxyinosine <=> Hypoxanthine. Deoxyinosine + Orthophosphate <=> Hypoxanthine + 2-Deoxy-D-ribose 1-phosphate (R02748, EC 2.4.2.1). Catalysed by purine-nucleoside phosphorylase: IE160_10170.
Inosine => Hypoxanthine. Inosine + H2O <=> Hypoxanthine + D-Ribose (R01770, EC 3.2.2.1, 3.2.2.2). Catalysed by purine nucleosidase: IE160_10090; inosine/uridine nucleosidase: IE160_10215.
Adenosine => Adenine. Adenosine + H2O <=> Adenine + D-Ribose (R01245, EC 3.2.2.1). Catalysed by purine nucleosidase: IE160_10090.
Adenosine <=> Adenine. Adenosine + Orthophosphate <=> Adenine + alpha-D-Ribose 1-phosphate (R01561, EC 2.4.2.1). Catalysed by purine-nucleoside phosphorylase: IE160_10170.
Xanthine => Xanthosine 5'-phosphate. Xanthosine 5'-phosphate + Diphosphate <=> Xanthine + 5-Phospho-alpha-D-ribose 1-diphosphate (R02142, EC 2.4.2.8). Catalysed by hypoxanthine phosphoribosyltransferase: hpt.
Xanthosine 5'-phosphate => Xanthosine. Xanthosine 5'-phosphate + H2O <=> Xanthosine + Orthophosphate (R02719, EC 3.1.3.5). Catalysed by 5'-nucleotidase: IE160_11975.
Xanthosine => Xanthine. Xanthosine + H2O <=> Xanthine + D-Ribose (R02143, EC 3.2.2.1). Catalysed by purine nucleosidase: IE160_10090.
Xanthosine <=> Xanthine. Xanthosine + Orthophosphate <=> Xanthine + alpha-D-Ribose 1-phosphate (R02297, EC 2.4.2.1). Catalysed by purine-nucleoside phosphorylase: IE160_10170.
ADP => P1,P4-Bis(5'-adenosyl)tetraphosphate. ADP + ATP <=> Orthophosphate + P1,P4-Bis(5'-adenosyl)tetraphosphate (R00126, EC 2.7.7.53). Catalysed by ATP adenylyltransferase: IE160_05905.
3',5'-Cyclic AMP => AMP. 3',5'-Cyclic AMP + H2O <=> AMP (R00191, EC 3.1.4.53). Catalysed by 3',5'-cyclic-AMP phosphodiesterase: IE160_09275.
GMP => IMP. IMP + Ammonia + NADP+ <=> GMP + NADPH + H+ (R01134, EC 1.7.1.7). Catalysed by GMP reductase: IE160_04240.
Guanosine => Guanine. Guanosine + H2O <=> Guanine + D-Ribose (R01677, EC 3.2.2.1). Catalysed by purine nucleosidase: IE160_10090.
Guanine => GMP. GMP + Diphosphate <=> Guanine + 5-Phospho-alpha-D-ribose 1-diphosphate (R01229, EC 2.4.2.8). Catalysed by hypoxanthine phosphoribosyltransferase: hpt.
dGTP => dGMP. dGTP + H2O <=> dGMP + Diphosphate (R01855, EC 3.6.1.-). Catalysed by XTP/dITP diphosphohydrolase: rdgB (IE160_03840).
dGMP <=> Deoxyguanosine. dGMP + H2O <=> Deoxyguanosine + Orthophosphate (R01968, EC 3.1.3.5). Catalysed by 5'-nucleotidase: IE160_11975.
dGMP <=> dGDP. ATP + dGMP <=> ADP + dGDP (R02090, EC 2.7.4.8). Catalysed by guanylate kinase: gmk.
N6-Succino-2-amino-2'-deoxyadenylate => dZMP. N6-Succino-2-amino-2'-deoxyadenylate <=> dZMP + Fumarate (R12851, EC 4.3.2.2). Catalysed by adenylosuccinate lyase: purB.
dZMP => dZDP. dZMP + ATP <=> dZDP + ADP (R12852, EC 2.7.4.8). Catalysed by guanylate kinase: gmk.
dZDP => dZTP. dZDP + ATP <=> dZTP + ADP (R12853, EC 2.7.4.6). Catalysed by nucleoside-diphosphate kinase: ndk.
Deoxyguanosine <=> Guanine. Deoxyguanosine + Orthophosphate <=> Guanine + 2-Deoxy-D-ribose 1-phosphate (R01969, EC 2.4.2.1). Catalysed by purine-nucleoside phosphorylase: IE160_10170.
dGTP => Deoxyguanosine. dGTP + H2O <=> Deoxyguanosine + Triphosphate (R01856, EC 3.1.5.1). Catalysed by dGTPase: IE160_05465.
GTP => Guanosine 3'-diphosphate 5'-triphosphate. ATP + GTP <=> AMP + Guanosine 3'-diphosphate 5'-triphosphate (R00429, EC 2.7.6.5). Catalysed by GTP diphosphokinase / guanosine-3',5'-bis(diphosphate) 3'-diphosphatase: IE160_05960.
Guanosine 3',5'-bis(diphosphate) <=> GDP. Guanosine 3',5'-bis(diphosphate) + H2O <=> GDP + Diphosphate (R00336, EC 3.1.7.2). Catalysed by GTP diphosphokinase / guanosine-3',5'-bis(diphosphate) 3'-diphosphatase: IE160_05960.
IDP <=> ITP. ATP + IDP <=> ADP + ITP (R00722, EC 2.7.4.6). Catalysed by nucleoside-diphosphate kinase: ndk.
ITP => IMP. ITP + H2O <=> IMP + Diphosphate (R00720, EC 3.6.1.66). Catalysed by XTP/dITP diphosphohydrolase: rdgB.
alpha-D-Ribose 1-phosphate <=> D-Ribose 5-phosphate (R01057, EC 5.4.2.2). Catalysed by phosphoglucomutase: IE160_00650.
XTP => Xanthosine 5'-phosphate. XTP + H2O <=> Xanthosine 5'-phosphate + Diphosphate (R02720, EC 3.6.1.66). Catalysed by XTP/dITP diphosphohydrolase: rdgB.
dIDP <=> dITP. ATP + dIDP <=> ADP + dITP (R03530, EC 2.7.4.6). Catalysed by nucleoside-diphosphate kinase: ndk.
dITP => 2'-Deoxyinosine 5'-phosphate. dITP + H2O <=> 2'-Deoxyinosine 5'-phosphate + Diphosphate (R03531, EC 3.6.1.66). Catalysed by XTP/dITP diphosphohydrolase: rdgB.
Adenylyl sulfate => P1,P4-Bis(5'-adenosyl)tetraphosphate. Adenylyl sulfate + ATP <=> Sulfate + P1,P4-Bis(5'-adenosyl)tetraphosphate (R01618, EC 2.7.7.53). Catalysed by ATP adenylyltransferase: IE160_05905.

This pathway is Purine metabolism - Chryseoglobus sp. 28M-23.
KEGG pathway chre00230
Class: Metabolism > Nucleotide metabolism

## Modules complete in this genome
De novo purine biosynthesis, PRPP + glutamine => IMP (M00048)
Adenine ribonucleotide biosynthesis, IMP => ADP,ATP (M00049)
Guanine ribonucleotide biosynthesis, IMP => GDP,GTP (M00050)
Deoxyribonucleotide biosynthesis, ADP/GDP/CDP/UDP => dATP/dGTP/dCTP/dUTP (M00053)
PRPP biosynthesis, ribose-5P => PRPP (M00005)
